Pathway: Vitamin B6 metabolism - Aeromicrobium senzhongii
KEGG pathway asez00750
Organism: Aeromicrobium senzhongii (Prokaryotes > Bacteria > Actinomycetota > Aeromicrobium)
The steps and any description are KEGG's general ones. This genome's genes are matched to them by orthology.
Class: Metabolism > Metabolism of cofactors and vitamins

## Reactions
* 2-Oxo-3-hydroxy-4-phosphobutanoate <=> O-Phospho-4-hydroxy-L-threonine. O-Phospho-4-hydroxy-L-threonine + 2-Oxoglutarate <=> 2-Oxo-3-hydroxy-4-phosphobutanoate + L-Glutamate (R05085, EC 2.6.1.52). Catalysed by phosphoserine aminotransferase: H9L21_13075.
* Pyridoxine phosphate => Pyridoxal phosphate. Pyridoxine phosphate + Oxygen <=> Hydrogen peroxide + Pyridoxal phosphate (R00278, EC 1.4.3.5). Catalysed by pyridoxamine 5'-phosphate oxidase: pdxH (H9L21_13025).
* D-Ribose 5-phosphate + D-Glyceraldehyde 3-phosphate + L-Glutamine => Pyridoxal phosphate. D-Ribose 5-phosphate + D-Glyceraldehyde 3-phosphate + L-Glutamine <=> Pyridoxal phosphate + L-Glutamate + 3 H2O + Orthophosphate (R10089, EC 4.3.3.6). Catalysed by pyridoxal 5'-phosphate synthase pdxS subunit: pdxS (H9L21_06695); pyridoxal 5'-phosphate synthase pdxT subunit: pdxT (H9L21_06725).
* O-Phospho-4-hydroxy-L-threonine => 4-Hydroxy-L-threonine. O-Phospho-4-hydroxy-L-threonine + H2O <=> 4-Hydroxy-L-threonine + Orthophosphate (R05086, EC 4.2.3.1). Catalysed by threonine synthase: H9L21_13190, H9L21_10510.
* Pyridoxine <=> Pyridoxal. Pyridoxine + Oxygen <=> Pyridoxal + Hydrogen peroxide (R01711, EC 1.4.3.5). Catalysed by pyridoxamine 5'-phosphate oxidase: pdxH.
* Pyridoxamine phosphate => Pyridoxal phosphate. Pyridoxamine phosphate + H2O + Oxygen <=> Pyridoxal phosphate + Ammonia + Hydrogen peroxide (R00277, EC 1.4.3.5). Catalysed by pyridoxamine 5'-phosphate oxidase: pdxH.
* Pyridoxamine <=> Pyridoxal. Pyridoxamine + H2O + Oxygen <=> Pyridoxal + Ammonia + Hydrogen peroxide (R01710, EC 1.4.3.5). Catalysed by pyridoxamine 5'-phosphate oxidase: pdxH.

## Modules complete in this genome
* Pyridoxal phosphate biosynthesis, R5P + glyceraldehyde-3P + glutamine => pyridoxal-P (M00916)
